Organism: Marinobacter halophilus. Proteins placed by automatic annotation (unreviewed entries).

Member: thymidylate synthase (EC 2.1.1.45). Genes: thyA (C7H08_12670, A0A2T1KB27)
  dUMP + (6R)-5,10-methylene-5,6,7,8-tetrahydrofolate = 7,8-dihydrofolate + dTMP [RHEA:12104]

Pathway: dTTP biosynthesis (pyrimidine metabolism) in Marinobacter halophilus.
